# Fructose and mannose metabolism - Serratia odorifera
KEGG pathway sof00051
Organism: Serratia odorifera (Prokaryotes > Bacteria > Enterobacteria > Serratia)
Genes are placed on KEGG's reference pathway by orthology. The organism may not use every step.
Class: Metabolism > Carbohydrate metabolism

[GDP-Man biosynthesis, Fru-6P => GDP-Man (module M01000, complete in this genome)]
(1) D-Fructose 6-phosphate <=> D-Mannose 6-phosphate. D-Mannose 6-phosphate <=> D-Fructose 6-phosphate (R00772, EC 5.3.1.8). Catalysed by mannose-6-phosphate isomerase: manA (NCTC11214_04528).
(2) D-Mannose 6-phosphate <=> D-Mannose 1-phosphate (R01818, EC 5.4.2.8). Catalysed by phosphomannomutase: algC (NCTC11214_05328).
(3) D-Mannose 1-phosphate => GDP-mannose. GTP + D-Mannose 1-phosphate <=> Diphosphate + GDP-mannose (R00885, EC 2.7.7.13). Catalysed by mannose-1-phosphate guanylyltransferase: rfbM (NCTC11214_05313), manC1 (NCTC11214_05329).

[Further reactions]
  D-Fructose => D-Fructose 6-phosphate. ATP + D-Fructose <=> ADP + D-Fructose 6-phosphate (R00760, EC 2.7.1.4). Catalysed by fructokinase: mak (NCTC11214_00456), iolC_4 (NCTC11214_02443).
  D-Fructose 6-phosphate => D-Fructose 1,6-bisphosphate. ATP + D-Fructose 6-phosphate <=> ADP + D-Fructose 1,6-bisphosphate (R00756, EC 2.7.1.11). Catalysed by 6-phosphofructokinase 1: pfkA_1 (NCTC11214_01546), pfkA_2 (NCTC11214_04539).
  D-Fructose 1,6-bisphosphate => D-Fructose 6-phosphate. D-Fructose 1,6-bisphosphate + H2O <=> D-Fructose 6-phosphate + Orthophosphate (R00762, EC 3.1.3.11). Catalysed by fructose-1,6-bisphosphatase II: glpX_1 (NCTC11214_01538); fructose-1,6-bisphosphatase I: fbp (NCTC11214_01139).
  D-Fructose 1,6-bisphosphate <=> D-Glyceraldehyde 3-phosphate. D-Fructose 1,6-bisphosphate <=> Glycerone phosphate + D-Glyceraldehyde 3-phosphate (R01068, EC 4.1.2.13). Catalysed by fructose-bisphosphate aldolase, class II: fbaA (NCTC11214_02690), fba (NCTC11214_04542); fructose-bisphosphate aldolase, class I: fbaB (NCTC11214_03095).
  D-Glyceraldehyde 3-phosphate <=> Glycerone phosphate (R01015, EC 5.3.1.1). Catalysed by triosephosphate isomerase (TIM): tpiA (NCTC11214_01544).
  D-Fructose 1-phosphate <=> Glycerone phosphate + D-Glyceraldehyde (R02568, EC 4.1.2.13). Catalysed by fructose-bisphosphate aldolase, class II: fbaA, fba; fructose-bisphosphate aldolase, class I: fbaB.
  D-Fructose 1-phosphate => D-Fructose 1,6-bisphosphate. ATP + D-Fructose 1-phosphate <=> ADP + D-Fructose 1,6-bisphosphate (R13203, EC 2.7.1.56). Catalysed by 1-phosphofructokinase: lacC (NCTC11214_03493), pfkB (NCTC11214_03494).
  D-Fructose => D-Fructose 1-phosphate. Protein N(pi)-phospho-L-histidine + D-Fructose <=> Protein histidine + D-Fructose 1-phosphate (R03232, EC 2.7.1.202). Catalysed by fructose PTS system EIIBC or EIIC component: fruA_2 (NCTC11214_03496).
  D-Mannose => D-Mannose 6-phosphate. Protein N(pi)-phospho-L-histidine + D-Mannose <=> Protein histidine + D-Mannose 6-phosphate (R02630, EC 2.7.1.191). Catalysed by mannose PTS system EIIAB component: manX (NCTC11214_03967); mannose PTS system EIIC component: manY (NCTC11214_03966); mannose PTS system EIID component: manZ_1 (NCTC11214_03965).
  2-(alpha-D-Mannosyl)-3-phosphoglycerate => 2-O-(alpha-D-Mannosyl)-D-glycerate. 2-(alpha-D-Mannosyl)-3-phosphoglycerate + H2O <=> 2-O-(alpha-D-Mannosyl)-D-glycerate + Orthophosphate (R05790, EC 3.1.3.70). Catalysed by mannosyl-3-phosphoglycerate phosphatase: yedP (NCTC11214_04340).
  L-Rhamnose <=> L-Rhamnulose (R02437, EC 5.3.1.14). Catalysed by L-rhamnose isomerase: rhaA (NCTC11214_05018).
  L-Rhamnulose => L-Rhamnulose 1-phosphate. ATP + L-Rhamnulose <=> ADP + L-Rhamnulose 1-phosphate (R03014, EC 2.7.1.5). Catalysed by rhamnulokinase: rhaB (NCTC11214_05019).
  L-Rhamnulose 1-phosphate => (S)-Lactaldehyde + Glycerone phosphate. L-Rhamnulose 1-phosphate <=> Glycerone phosphate + (S)-Lactaldehyde (R02263, EC 4.1.2.19). Catalysed by rhamnulose-1-phosphate aldolase: rhaD (NCTC11214_05017).
  2,4-Diketo-3-deoxy-L-fuconate => (S)-Lactate. 2,4-Diketo-3-deoxy-L-fuconate + H2O <=> (S)-Lactate + Pyruvate (R10691, EC 3.7.1.26). Catalysed by 2,4-didehydro-3-deoxy-L-rhamnonate hydrolase: NCTC11214_00917.
  alpha-D-Glucose <=> D-Fructose (R00878, EC 5.3.1.5). Catalysed by xylose isomerase: xylA_1 (NCTC11214_01825), NCTC11214_04395, xylA_3 (NCTC11214_04396).
  D-Sorbitol => Sorbitol 6-phosphate. Protein N(pi)-phospho-L-histidine + D-Sorbitol <=> Protein histidine + Sorbitol 6-phosphate (R05820, EC 2.7.1.198). Catalysed by glucitol/sorbitol PTS system EIIA component: NCTC11214_03092; glucitol/sorbitol PTS system EIIB component: srlE (NCTC11214_03093); glucitol/sorbitol PTS system EIIC component: srlA (NCTC11214_03094).
  Sorbitol 6-phosphate <=> D-Fructose 6-phosphate. Sorbitol 6-phosphate + NAD+ <=> D-Fructose 6-phosphate + NADH + H+ (R07133, EC 1.1.1.140). Catalysed by sorbitol-6-phosphate 2-dehydrogenase: srlD (NCTC11214_03091).
  L-Fucono-1,5-lactone => L-Fuconate. L-Fucono-1,5-lactone + H2O <=> L-Fuconate (R10689, EC 3.1.1.120). Catalysed by L-fucono-1,5-lactonase: NCTC11214_00915.
  L-Fuconate => 2-Dehydro-3-deoxy-L-fuconate. L-Fuconate <=> 2-Dehydro-3-deoxy-L-fuconate + H2O (R03688, EC 4.2.1.68). Catalysed by L-fuconate dehydratase: mdlA_1 (NCTC11214_00916).
  2-Dehydro-3-deoxy-L-fuconate => 2,4-Diketo-3-deoxy-L-fuconate. 2-Dehydro-3-deoxy-L-fuconate + NAD+ <=> 2,4-Diketo-3-deoxy-L-fuconate + NADH + H+ (R10690, EC 1.1.1.434). Catalysed by 2-dehydro-3-deoxy-L-fuconate 4-dehydrogenase: xecD (NCTC11214_00918).
  D-Mannitol 1-phosphate <=> D-Fructose 6-phosphate. D-Mannitol 1-phosphate + NAD+ <=> D-Fructose 6-phosphate + NADH + H+ (R00758, EC 1.1.1.17). Catalysed by mannitol-1-phosphate 5-dehydrogenase: mtlD (NCTC11214_01794).
  D-Mannitol 1-phosphate <=> Mannitol. D-Mannitol 1-phosphate + H2O <=> Mannitol + Orthophosphate (R02167, EC 3.1.3.22). Catalysed by mannitol-1-/sugar-/sorbitol-6-phosphatase: yfbT (NCTC11214_03364); mannitol-1-/sugar-/sorbitol-6-/2-deoxyglucose-6-phosphatase: yniC (NCTC11214_04716).
  Mannitol => D-Mannitol 1-phosphate. Protein N(pi)-phospho-L-histidine + Mannitol <=> Protein histidine + D-Mannitol 1-phosphate (R02704, EC 2.7.1.197). Catalysed by mannitol PTS system EIICBA or EIICB component: mtlA_1 (NCTC11214_01792).

[Compounds on the reference map, across all species]
D-Fructose 6-phosphate; D-Fructose; GDP-mannose; Glycerone phosphate; D-Glyceraldehyde 3-phosphate; D-Mannose; (S)-Lactate; L-Sorbose; alpha-D-Glucose; D-Mannose 6-phosphate; GDP-L-fucose; D-Fructose 1,6-bisphosphate; Mannitol; (S)-Lactaldehyde; Mannan; L-Rhamnose; D-Glyceraldehyde; D-Mannose 1-phosphate; D-Mannitol 1-phosphate; beta-D-Fructose 2,6-bisphosphate; D-Sorbitol; L-Rhamnulose; GDP-D-mannuronate; L-Fucose; D-Fructose 1-phosphate; Sorbitol 6-phosphate; L-Fuculose 1-phosphate; L-Rhamnulose 1-phosphate; GDP-4-dehydro-6-deoxy-D-mannose; Fructan; D-Allose; L-Fuconate; L-Fuculose; (Alginate)n; L-Rhamnonate; L-Rhamnofuranose; 1,4-beta-D-Mannan; Sorbose 1-phosphate; D-Allose 6-phosphate; GDP-6-deoxy-D-talose; L-Fucose 1-phosphate; L-Rhamnono-1,4-lactone; GDP-6-deoxy-D-mannose; beta-D-Fructose 2-phosphate; 2-Dehydro-3-deoxy-L-fuconate; 2-Dehydro-3-deoxy-L-rhamnonate; (beta-D-Mannuronate)n; Oligouronide with 4-deoxy-alpha-L-erythro-hex-4-enopyranuronosyl group; ADP-mannose; 2-(alpha-D-Mannosyl)-3-phosphoglycerate; 2-O-(alpha-D-Mannosyl)-D-glycerate; L-Fucono-1,5-lactone; D-Allulose 6-phosphate; 2,4-Diketo-3-deoxy-L-fuconate; beta-L-Fucopyranose

[Modules complete in this genome]
  GDP-Man biosynthesis, Fru-6P => GDP-Man (M01000)

[Related pathways]
  Glycolysis / Gluconeogenesis; Galactose metabolism; Ascorbate and aldarate metabolism; Amino sugar and nucleotide sugar metabolism; Pyruvate metabolism
